Non-phosphorylated Entner-Doudoroff pathway in Gemmatimonas aurantiaca T-27

Genome GCF_000010305.1 (Other_Bacteria); 7 of 11 orthologous groups present.

- Gdh, Glucose 1-dehydrogenase (COG1063; EC 1.1.1.47): GAU_RS03350 (WP_012682146.1, 341 aa)
- Gld, Glucose 1-dehydrogenase (COG2303; EC 1.1.5.9): GAU_RS05495 (WP_012682566.1, 565 aa), GAU_RS16000 (WP_015894942.1, 562 aa)
- Gnl, Gluconolactonase (COG3386; EC 3.1.1.17): GAU_RS17405 (WP_015895221.1, 369 aa)
- Gad, Gluconate dehydratase (COG4948; EC 4.2.1.39): GAU_RS04720 (WP_012682413.1, 343 aa), GAU_RS10415 (WP_012683519.1, 372 aa)
- CutA, Glyceraldehyde dehydrogenase large chain (COG1529; EC 1.2.99.8): GAU_RS13760 (WP_015894490.1, 741 aa), GAU_RS14950 (WP_015894730.1, 759 aa), GAU_RS18620 (WP_015895457.1, 765 aa), GAU_RS19500 (WP_041265741.1, 769 aa)
- CutC, Glyceraldehyde dehydrogenase small chain (COG2080; EC 1.2.99.8): GAU_RS13755 (WP_015894489.1, 169 aa), GAU_RS14945 (WP_015894729.1, 166 aa), GAU_RS18625 (WP_231847937.1, 151 aa), GAU_RS19505 (WP_015895634.1, 180 aa)
- GckA, Glycerate 2-kinase (COG2379; EC 2.7.1.165): GAU_RS13490 (WP_015894436.1, 510 aa)
Not found in this genome: GntK (COG3265), GntF (COG1070), CutB (COG1319), GarK (COG1929)
